# LOC104823671 targets

Organism: Tarenaya hassleriana
Source: PlantRegMap
Method: promoter motif matches that lie in conserved elements or pass the FunTFBS conservation filter

Targets with a functional binding site (FunTFBS) (494):
LOC104798492, LOC104798539, LOC104798540, LOC104798953, LOC104799022, LOC104799199, LOC104799212, LOC104799220, LOC104799252, LOC104799298, LOC104799329, LOC104799342, LOC104799402, LOC104799461, LOC104799546, LOC104799547, LOC104799575, LOC104799711, LOC104799785, LOC104799916, LOC104799966, LOC104799974, LOC104800119, LOC104800121, LOC104800122,
LOC104800129, LOC104800177, LOC104800209, LOC104800379, LOC104800408, LOC104800519, LOC104800613, LOC104800652, LOC104800687, LOC104800735, LOC104800813, LOC104800834, LOC104801037, LOC104801095, LOC104801112, LOC104801163, LOC104801180, LOC104801425, LOC104801478, LOC104801793, LOC104801811, LOC104802027, LOC104802075, LOC104802086, LOC104802127,
LOC104802232, LOC104802251, LOC104802258, LOC104802394, LOC104802423, LOC104802507, LOC104802508, LOC104802605, LOC104802618, LOC104802660, LOC104802704, LOC104802744, LOC104802771, LOC104802838, LOC104802858, LOC104802930, LOC104802957, LOC104803002, LOC104803022, LOC104803194, LOC104803235, LOC104803238, LOC104803240, LOC104803259, LOC104803260,
LOC104803319, LOC104803326, LOC104803356, LOC104803391, LOC104803448, LOC104803550, LOC104803564, LOC104803575, LOC104803583, LOC104803767, LOC104803872, LOC104803897, LOC104804009, LOC104804030, LOC104804112, LOC104804146, LOC104804161, LOC104804251, LOC104804516, LOC104804622, LOC104804659, LOC104804711, LOC104804816, LOC104804938, LOC104804992,
LOC104805124, LOC104805133, LOC104805155, LOC104805233, LOC104805260, LOC104805305, LOC104805324, LOC104805331, LOC104805390, LOC104805513, LOC104805530, LOC104805624, LOC104805656, LOC104805680, LOC104805781, LOC104805815, LOC104805892, LOC104805930, LOC104805958, LOC104805975, LOC104806105, LOC104806106, LOC104806114, LOC104806276, LOC104806306,
LOC104806356, LOC104806358, LOC104806390, LOC104806440, LOC104806481, LOC104806482, LOC104806488, LOC104806503, LOC104806538, LOC104806550, LOC104806552, LOC104806570, LOC104806576, LOC104806694, LOC104806719, LOC104806756, LOC104806758, LOC104806855, LOC104807038, LOC104807247, LOC104807320, LOC104807546, LOC104807611, LOC104807701, LOC104807703,
LOC104807769, LOC104807771, LOC104807815, LOC104807843, LOC104807846, LOC104807957, LOC104808070, LOC104808103, LOC104808104, LOC104808109, LOC104808344, LOC104808506, LOC104808535, LOC104808765, LOC104808834, LOC104809017, LOC104809074, LOC104809201, LOC104809307, LOC104809329, LOC104809354, LOC104809412, LOC104809477, LOC104809508, LOC104809617,
LOC104809652, LOC104809834, LOC104809982, LOC104809983, LOC104810025, LOC104810067, LOC104810089, LOC104810102, LOC104810109, LOC104810181, LOC104810318, LOC104810326, LOC104810347, LOC104810374, LOC104810406, LOC104810410, LOC104810459, LOC104810461, LOC104810502, LOC104810527, LOC104810566, LOC104810584, LOC104810631, LOC104810710, LOC104810713,
LOC104810751, LOC104810753, LOC104810819, LOC104810849, LOC104810871, LOC104810873, LOC104811038, LOC104811169, LOC104811178, LOC104811203, LOC104811220, LOC104811421, LOC104811521, LOC104811601, LOC104811617, LOC104811620, LOC104811699, LOC104811700, LOC104811804, LOC104811805, LOC104811965, LOC104812081, LOC104812109, LOC104812305, LOC104812327,
LOC104812329, LOC104812342, LOC104812345, LOC104812464, LOC104812475, LOC104812680, LOC104812709, LOC104812716, LOC104812768, LOC104812814, LOC104812890, LOC104812956, LOC104813011, LOC104813085, LOC104813156, LOC104813161, LOC104813166, LOC104813184, LOC104813226, LOC104813330, LOC104813396, LOC104813422, LOC104813565, LOC104813667, LOC104813834,
LOC104813929, LOC104813971, LOC104813972, LOC104813987, LOC104814188, LOC104814304, LOC104814317, LOC104814375, LOC104814376, LOC104814486, LOC104814493, LOC104814517, LOC104814531, LOC104814565, LOC104814590, LOC104814832, LOC104814912, LOC104815119, LOC104815168, LOC104815396, LOC104815470, LOC104815484, LOC104815531, LOC104815537, LOC104815559,
LOC104815563, LOC104815573, LOC104815583, LOC104815621, LOC104815637, LOC104815838, LOC104815983, LOC104816108, LOC104816293, LOC104816296, LOC104816313, LOC104816314, LOC104816330, LOC104816377, LOC104816402, LOC104816422, LOC104816482, LOC104816564, LOC104816581, LOC104816622, LOC104816649, LOC104816651, LOC104816755, LOC104816830, LOC104817176,
LOC104817235, LOC104817253, LOC104817326, LOC104817330, LOC104817365, LOC104817388, LOC104817398, LOC104817476, LOC104817526, LOC104817528, LOC104817606, LOC104817607, LOC104817652, LOC104817705, LOC104817758, LOC104817813, LOC104817911, LOC104817927, LOC104817981, LOC104817982, LOC104818040, LOC104818046, LOC104818113, LOC104818180, LOC104818222,
LOC104818233, LOC104818262, LOC104818340, LOC104818367, LOC104818530, LOC104818679, LOC104818715, LOC104818736, LOC104818901, LOC104818902, LOC104818911, LOC104818914, LOC104818949, LOC104818971, LOC104818976, LOC104819013, LOC104819019, LOC104819208, LOC104819350, LOC104819409, LOC104819448, LOC104819507, LOC104819518, LOC104819519, LOC104819560,
LOC104819721, LOC104819798, LOC104819923, LOC104819972, LOC104820062, LOC104820298, LOC104820299, LOC104820347, LOC104820355, LOC104820531, LOC104820666, LOC104820672, LOC104820750, LOC104820752, LOC104820830, LOC104820844, LOC104820845, LOC104820993, LOC104821011, LOC104821025, LOC104821071, LOC104821083, LOC104821210, LOC104821213, LOC104821216,
LOC104821250, LOC104821533, LOC104821535, LOC104821595, LOC104821653, LOC104821751, LOC104821792, LOC104821805, LOC104821904, LOC104821950, LOC104821989, LOC104822224, LOC104822326, LOC104822354, LOC104822450, LOC104822460, LOC104822466, LOC104822505, LOC104822543, LOC104822570, LOC104822605, LOC104822610, LOC104822612, LOC104822641, LOC104822647,
LOC104822656, LOC104822753, LOC104822802, LOC104822943, LOC104822947, LOC104822994, LOC104822999, LOC104823066, LOC104823070, LOC104823150, LOC104823168, LOC104823175, LOC104823200, LOC104823316, LOC104823322, LOC104823323, LOC104823332, LOC104823359, LOC104823362, LOC104823637, LOC104823655, LOC104823683, LOC104823686, LOC104823990, LOC104824025,
LOC104824058, LOC104824060, LOC104824187, LOC104824189, LOC104824223, LOC104824317, LOC104824322, LOC104824376, LOC104824384, LOC104824402, LOC104824451, LOC104824461, LOC104824465, LOC104824532, LOC104824617, LOC104824793, LOC104824838, LOC104824868, LOC104824877, LOC104824900, LOC104825001, LOC104825007, LOC104825056, LOC104825108, LOC104825193,
LOC104825381, LOC104825508, LOC104825563, LOC104825665, LOC104825711, LOC104825809, LOC104825867, LOC104825920, LOC104825943, LOC104826033, LOC104826212, LOC104826247, LOC104826493, LOC104826629, LOC104826645, LOC104826672, LOC104826717, LOC104826769, LOC104826784, LOC104826832, LOC104826920, LOC104826988, LOC104826990, LOC104827118, LOC104827120,
LOC104827123, LOC104827172, LOC104827173, LOC104827198, LOC104827199, LOC104827228, LOC104827328, LOC104827335, LOC104827448, LOC104827492, LOC104827510, LOC104827642, LOC104827685, LOC104827687, LOC104827695, LOC104827730, LOC104827750, TRNAL-CAG, TRNAV-CAC

Targets with a motif in a conserved element (402):
LOC104798343, LOC104798461, LOC104798463, LOC104798643, LOC104798912, LOC104798984, LOC104798985, LOC104799059, LOC104799089, LOC104799153, LOC104799271, LOC104799365, LOC104799425, LOC104799500, LOC104799530, LOC104799609, LOC104799737, LOC104799852, LOC104799947, LOC104800009, LOC104800115, LOC104800218, LOC104800228, LOC104800240, LOC104800262,
LOC104800285, LOC104800348, LOC104800595, LOC104800724, LOC104800742, LOC104800751, LOC104801022, LOC104801137, LOC104801178, LOC104801263, LOC104801337, LOC104801385, LOC104801386, LOC104801393, LOC104801398, LOC104801575, LOC104801920, LOC104801935, LOC104802013, LOC104802042, LOC104802109, LOC104802110, LOC104802182, LOC104802193, LOC104802292,
LOC104802350, LOC104802359, LOC104802471, LOC104802600, LOC104802610, LOC104802833, LOC104802910, LOC104802937, LOC104802978, LOC104803090, LOC104803168, LOC104803183, LOC104803208, LOC104803214, LOC104803249, LOC104803252, LOC104803342, LOC104803557, LOC104803633, LOC104803740, LOC104803830, LOC104803883, LOC104803929, LOC104804014, LOC104804123,
LOC104804176, LOC104804259, LOC104804339, LOC104804353, LOC104804365, LOC104804443, LOC104804537, LOC104804554, LOC104804646, LOC104805172, LOC104805199, LOC104805340, LOC104805354, LOC104805416, LOC104805471, LOC104805531, LOC104805558, LOC104805559, LOC104805648, LOC104805870, LOC104805872, LOC104805984, LOC104805986, LOC104805994, LOC104806202,
LOC104806234, LOC104806560, LOC104806670, LOC104806831, LOC104806920, LOC104806921, LOC104807040, LOC104807061, LOC104807064, LOC104807068, LOC104807278, LOC104807500, LOC104807520, LOC104807526, LOC104807547, LOC104807552, LOC104807589, LOC104807886, LOC104807917, LOC104807936, LOC104808089, LOC104808152, LOC104808161, LOC104808410, LOC104808621,
LOC104808722, LOC104808723, LOC104808731, LOC104808796, LOC104808815, LOC104808848, LOC104808873, LOC104808897, LOC104809271, LOC104809291, LOC104809362, LOC104809401, LOC104809423, LOC104809540, LOC104809551, LOC104809579, LOC104809587, LOC104809618, LOC104809970, LOC104809972, LOC104810007, LOC104810121, LOC104810122, LOC104810279, LOC104810375,
LOC104810412, LOC104810426, LOC104810427, LOC104810740, LOC104810765, LOC104810883, LOC104810884, LOC104811149, LOC104811295, LOC104811393, LOC104811427, LOC104811475, LOC104811578, LOC104811691, LOC104811692, LOC104811733, LOC104811821, LOC104811863, LOC104811880, LOC104811982, LOC104812256, LOC104812311, LOC104812353, LOC104812373, LOC104812439,
LOC104812486, LOC104812506, LOC104812573, LOC104812598, LOC104812703, LOC104812732, LOC104812797, LOC104812818, LOC104812842, LOC104812845, LOC104812855, LOC104812962, LOC104812982, LOC104813111, LOC104813126, LOC104813128, LOC104813138, LOC104813261, LOC104813361, LOC104813394, LOC104813564, LOC104813568, LOC104813579, LOC104813594, LOC104813624,
LOC104813656, LOC104813657, LOC104813740, LOC104814011, LOC104814157, LOC104814269, LOC104814621, LOC104814706, LOC104814755, LOC104814875, LOC104814876, LOC104814892, LOC104814905, LOC104814933, LOC104815031, LOC104815041, LOC104815043, LOC104815080, LOC104815103, LOC104815133, LOC104815359, LOC104815393, LOC104815496, LOC104815593, LOC104815594,
LOC104815608, LOC104815629, LOC104815851, LOC104815900, LOC104815922, LOC104815924, LOC104815961, LOC104815989, LOC104816082, LOC104816101, LOC104816168, LOC104816196, LOC104816207, LOC104816308, LOC104816320, LOC104816321, LOC104816333, LOC104816337, LOC104816410, LOC104816483, LOC104816539, LOC104816574, LOC104816650, LOC104816746, LOC104817024,
LOC104817036, LOC104817063, LOC104817173, LOC104817250, LOC104817270, LOC104817281, LOC104817282, LOC104817470, LOC104817555, LOC104817556, LOC104817622, LOC104817823, LOC104817845, LOC104818162, LOC104818224, LOC104818253, LOC104818278, LOC104818369, LOC104818370, LOC104818593, LOC104818594, LOC104818650, LOC104818683, LOC104818801, LOC104818802,
LOC104818853, LOC104818867, LOC104818970, LOC104819072, LOC104819098, LOC104819179, LOC104819268, LOC104819343, LOC104819415, LOC104819416, LOC104819441, LOC104819475, LOC104819498, LOC104819513, LOC104819683, LOC104819800, LOC104819805, LOC104819822, LOC104819843, LOC104820174, LOC104820267, LOC104820274, LOC104820275, LOC104820375, LOC104820376,
LOC104820476, LOC104820561, LOC104820649, LOC104820766, LOC104820785, LOC104820871, LOC104820916, LOC104820944, LOC104820945, LOC104820990, LOC104820994, LOC104821059, LOC104821063, LOC104821447, LOC104821493, LOC104821670, LOC104821740, LOC104821790, LOC104821801, LOC104821932, LOC104822246, LOC104822579, LOC104822728, LOC104822809, LOC104822879,
LOC104823040, LOC104823046, LOC104823203, LOC104823208, LOC104823213, LOC104823215, LOC104823324, LOC104823486, LOC104823621, LOC104823756, LOC104823815, LOC104823851, LOC104824144, LOC104824157, LOC104824178, LOC104824266, LOC104824267, LOC104824303, LOC104824365, LOC104824439, LOC104824761, LOC104824825, LOC104824849, LOC104824873, LOC104824887,
LOC104825172, LOC104825230, LOC104825389, LOC104825471, LOC104825546, LOC104825579, LOC104825610, LOC104825611, LOC104825622, LOC104825623, LOC104825758, LOC104825799, LOC104825860, LOC104825988, LOC104826060, LOC104826101, LOC104826161, LOC104826180, LOC104826257, LOC104826272, LOC104826302, LOC104826334, LOC104826362, LOC104826484, LOC104826515,
LOC104826675, LOC104826772, LOC104826895, LOC104826936, LOC104826966, LOC104827002, LOC104827026, LOC104827068, LOC104827069, LOC104827082, LOC104827131, LOC104827316, LOC104827414, LOC104827545, LOC104827583, LOC104827621, LOC104827641, LOC104827671, LOC104827721, TRNAD-GUC, TRNAG-UCC, TRNAI-AAU, TRNAK-CUU, TRNAP-UGG, TRNAV-AAC,
TRNAW-CCA, TRNAY-GUA

Product: transcription factor BPE-like
